UDP-N-acetyl-alpha-D-glucosamine biosynthesis in Helicobacter cetorum MIT 99-5656

Class: Nucleotide-sugar biosynthesis. Proteins placed by automatic annotation (unreviewed entries).

Sub-pathway: UDP-N-acetyl-alpha-D-glucosamine from N-acetyl-alpha-D-glucosamine 1-phosphate
Step 1 of 1: UDP-N-acetylglucosamine diphosphorylase (EC 2.7.7.23); glucosamine-1-phosphate N-acetyltransferase (EC 2.3.1.157). Genes: glmU (HCD_05210, I0ESX5)
  N-acetyl-alpha-D-glucosamine 1-phosphate + UTP + H(+) = UDP-N-acetyl-alpha-D-glucosamine + diphosphate [RHEA:13509]
  alpha-D-glucosamine 1-phosphate + acetyl-CoA = N-acetyl-alpha-D-glucosamine 1-phosphate + CoA + H(+) [RHEA:13725]
